# Protein biosynthesis > organelle machinery > translation initiation > initiation factor (IF-3)

Organism: Marchantia polymorpha
Source: MapMan bin assignment (MapMan store resource 538)

Genes assigned to this bin (2):
- mapoly0037s0141
- mapoly0090s0068

Identifier: 17.6.3.4
Parent bin: Protein biosynthesis > organelle machinery > translation initiation
